# Lipid metabolism > lipid degradation > phospholipase activities > phospholipase A2 activities > phospholipase A2 (pPLA2-I)

Organism: Eragrostis curvula
Source: MapMan bin assignment (PLAZA 5.0)

Genes assigned to this bin (1):
- EJB05_12229

Identifier: 5.7.2.2.2
Parent bin: Lipid metabolism > lipid degradation > phospholipase activities > phospholipase A2 activities
